Receptor: CD40
Organism: Callithrix jacchus
Protein name: Tumor necrosis factor receptor superfamily member 5

Ligands in cell-cell communication lists:
C4BPA: listed by ConnectomeDB2025; inferred from the human pair; PMID 12818164
CD40LG (CD40 ligand): listed by ConnectomeDB2025; inferred from the human pair; PMID 1374165, 24189063, 7516405, 7543281
LGALS9: listed by ConnectomeDB2025; inferred from the human pair; PMID 22685601